Entner-Doudoroff pathway in Variovorax paradoxus

Class: Carbohydrate metabolism. Proteins placed by automatic annotation (unreviewed entries).

Member: phosphogluconate dehydratase (EC 4.2.1.12). Genes: edd (VPARA_34590, A0A0H2MF10)
  6-phospho-D-gluconate = 2-dehydro-3-deoxy-6-phospho-D-gluconate + H2O [RHEA:17277]
